Lipid IV(A) biosynthesis in Rhizobium grahamii CCGE 502

Class: Glycolipid biosynthesis. Proteins placed by automatic annotation (unreviewed entries).

Sub-pathway: lipid IV(A) from (3R)-3-hydroxytetradecanoyl-[acyl-carrier-protein] and UDP-N-acetyl-alpha-D-glucosamine
Step 1 of 6: acyl-[acyl-carrier-protein]--UDP-N-acetylglucosamine O-acyltransferase (EC 2.3.1.129). Genes: lpxA (RGCCGE502_08950, S3II30)
  a (3R)-hydroxyacyl-[ACP] + UDP-N-acetyl-alpha-D-glucosamine = a UDP-3-O-[(3R)-3-hydroxyacyl]-N-acetyl-alpha-D-glucosamine + holo-[ACP] [RHEA:67812]
Step 2 of 6: UDP-3-O-acyl-N-acetylglucosamine deacetylase (EC 3.5.1.108). Genes: lpxC (RGCCGE502_12444, S3HX41)
  a UDP-3-O-[(3R)-3-hydroxyacyl]-N-acetyl-alpha-D-glucosamine + H2O = a UDP-3-O-[(3R)-3-hydroxyacyl]-alpha-D-glucosamine + acetate [RHEA:67816]
Step 6 of 6: tetraacyldisaccharide 4'-kinase (EC 2.7.1.130). Genes: lpxK (RGCCGE502_04200, S3HMP0)
  a lipid A disaccharide + ATP = a lipid IVA + ADP + H(+) [RHEA:67840]
